Ribosome biogenesis in eukaryotes - Rhodococcus coprophilus
KEGG pathway rcr03008
Organism: Rhodococcus coprophilus (Prokaryotes > Bacteria > Actinomycetota > Rhodococcus)
Genes are placed on KEGG's reference pathway by orthology. The organism may not use every step.
Class: Genetic Information Processing > Translation

Ribosomes are the cellular factories responsible for making proteins. In eukaryotes, ribosome biogenesis involves the production and correct assembly of four rRNAs and about 80 ribosomal proteins. It requires hundreds of factors not present in the mature particle. In the absence of these proteins, ribosome biogenesis is stalled and cell growth is terminated even under optimal growth conditions. The primary pre-rRNA transcript is assembled into the 90S pre-ribosome, which contains both 40S and 60S assembly factors. Within this complex, the pre-rRNA is cleaved. pre-60S ribosomes are subjected to several sequential processing steps in the nucleoplasm involving numerous assembly intermediates before it is exported to the cytoplasm and matured into the 60S ribosomal subunit. The pre-40S ribosome is matured to the small ribosomal subunit in the cytoplasm by cleavage.

Genes:
rnc (NCTC10994_01011): ribonuclease III [K03685; EC 3.1.26.3]
orn (NCTC10994_01115): exonuclease [K13288; EC 3.1.-.-]
